MapMan bin: Solute transport > channels > VIC superfamily > voltage-gated calcium cation channel (TPC)
Species: Phyllostachys edulis
Database: MapMan bin assignment (PLAZA 5.0)
Identifier: 24.3.2.1
Parent bin: Solute transport > channels > VIC superfamily

Genes assigned to this bin (1):
- PH02Gene26417
